EMBL GEMs Psychrilyobacter atlanticus DSM 19335: Pyrimidine metabolism
Organism: Psychrilyobacter atlanticus DSM 19335
4 reactions and 4 genes.
The model file names no subsystems; reactions are grouped by the subsystem or pathway that their identifiers have in BiGG, VMH, KEGG or MetaCyc, so a group may be only a fragment of its pathway.

1. DCMP deaminase (DCMPDA), EC 3.5.4.12
   DCMP + H+ + H2O <=> DUMP + Ammonium  (cytosol)
   Genes: WP_037029061.1

2. Pyrimidine-nucleoside phosphorylase (cytosine) (PYNP1), EC 2.4.2.2
   Cytosine + Alpha-D-Ribose 1-phosphate => Cytidine + Phosphate  (cytosol)
   Genes: WP_028855272.1

3. ITP:cytidine 5'-phosphotransferase (ITCY), EC 2.7.1.48
   Cytidine + ITP => CMP + H+ + IDP  (cytosol)
   Genes: WP_028856845.1

4. Uridine kinase (ITP:Uridine) (URIK3), EC 2.7.1.48
   ITP + Uridine => H+ + IDP + UMP  (cytosol)
   Genes: WP_028856845.1 or WP_037030041.1

Genes: WP_037029061.1, WP_028856845.1, WP_028855272.1, WP_037030041.1